Pathway: Riboflavin metabolism - Hyphomicrobium denitrificans ATCC 51888
KEGG pathway hdn00740
Organism: Hyphomicrobium denitrificans ATCC 51888 (Prokaryotes > Bacteria > Alphaproteobacteria > Hyphomicrobium)
Genes are placed on KEGG's reference pathway by orthology. The organism may not use every step.
Class: Metabolism > Metabolism of cofactors and vitamins

[Riboflavin biosynthesis, plants and bacteria, GTP => riboflavin/FMN/FAD (module M00125, partly present)]
Step 1: GTP => 2,5-Diamino-6-(5-phospho-D-ribosylamino)pyrimidin-4(3H)-one. GTP + 4 H2O <=> Formate + 2,5-Diamino-6-(5-phospho-D-ribosylamino)pyrimidin-4(3H)-one + 2 Orthophosphate (R00425, EC 3.5.4.25). Catalysed by GTP cyclohydrolase II: Hden_1395; 3,4-dihydroxy 2-butanone 4-phosphate synthase / GTP cyclohydrolase II: Hden_0964.
Step 2: 2,5-Diamino-6-(5-phospho-D-ribosylamino)pyrimidin-4(3H)-one => 5-Amino-6-(5'-phosphoribosylamino)uracil. 2,5-Diamino-6-(5-phospho-D-ribosylamino)pyrimidin-4(3H)-one + H2O <=> 5-Amino-6-(5'-phosphoribosylamino)uracil + Ammonia (R03459, EC 3.5.4.26). Catalysed by diaminohydroxyphosphoribosylaminopyrimidine deaminase / 5-amino-6-(5-phosphoribosylamino)uracil reductase: Hden_0962.
Step 3: 5-Amino-6-(5'-phosphoribosylamino)uracil => 5-Amino-6-(5'-phospho-D-ribitylamino)uracil. 5-Amino-6-(5'-phospho-D-ribitylamino)uracil + NADP+ <=> 5-Amino-6-(5'-phosphoribosylamino)uracil + NADPH + H+ (R03458, EC 1.1.1.193). Catalysed by diaminohydroxyphosphoribosylaminopyrimidine deaminase / 5-amino-6-(5-phosphoribosylamino)uracil reductase: Hden_0962.
Step 4: 5-Amino-6-(5'-phospho-D-ribitylamino)uracil => 5-Amino-6-(1-D-ribitylamino)uracil. Reaction R07280. No gene is listed for this step.
Step 5: New starting compound: D-Ribulose 5-phosphate => L-3,4-Dihydroxybutan-2-one 4-phosphate. D-Ribulose 5-phosphate <=> L-3,4-Dihydroxybutan-2-one 4-phosphate + Formate (R07281, EC 4.1.99.12). Catalysed by 3,4-dihydroxy 2-butanone 4-phosphate synthase / GTP cyclohydrolase II: Hden_0964.
Step 6: 5-Amino-6-(1-D-ribitylamino)uracil + L-3,4-Dihydroxybutan-2-one 4-phosphate => 6,7-Dimethyl-8-(D-ribityl)lumazine. 5-Amino-6-(1-D-ribitylamino)uracil + L-3,4-Dihydroxybutan-2-one 4-phosphate <=> 6,7-Dimethyl-8-(D-ribityl)lumazine + 2 H2O + Orthophosphate (R04457, EC 2.5.1.78). Catalysed by 6,7-dimethyl-8-ribityllumazine synthase: Hden_0965.
Step 7: 6,7-Dimethyl-8-(D-ribityl)lumazine => Riboflavin. 2 6,7-Dimethyl-8-(D-ribityl)lumazine <=> Riboflavin + 5-Amino-6-(1-D-ribitylamino)uracil (R00066, EC 2.5.1.9). Catalysed by riboflavin synthase: Hden_0963.
Step 8: Riboflavin => FMN. ATP + Riboflavin <=> ADP + FMN (R00549, EC 2.7.1.26). Catalysed by riboflavin kinase / FMN adenylyltransferase: Hden_2609.
Step 9: FMN => FAD. ATP + FMN <=> Diphosphate + FAD (R00161, EC 2.7.7.2). Catalysed by riboflavin kinase / FMN adenylyltransferase: Hden_2609.

[Further reactions]
Dimethylallyl phosphate + Reduced FMN => Prenylated FMNH2. Dimethylallyl phosphate + Reduced FMN <=> Prenylated FMNH2 + Orthophosphate (R11225, EC 2.5.1.129). Catalysed by flavin prenyltransferase: Hden_0564.
